Amino acid metabolism > degradation > proline > proline dehydrogenase
Punica granatum, MapMan bin assignment (PLAZA 5.0)

Identifier: 4.2.3.1
Parent bin: Amino acid metabolism > degradation > proline

Genes assigned to this bin (1):
- PGR042G3308
